MapMan bin: Protein homeostasis > autophagy > phagophore expansion > membrane shuttling > ATG9-2-18 membrane-recruiting complex > component ATG18
Species: Sorghum bicolor
Database: MapMan bin assignment (PLAZA 5.0)
Identifier: 19.3.3.5.1.3
Parent bin: Protein homeostasis > autophagy > phagophore expansion > membrane shuttling > ATG9-2-18 membrane-recruiting complex

Genes assigned to this bin (7):
LOC8056558, LOC8063624, LOC8076936, LOC8078525, LOC8080938, LOC8082375, LOC8082730
